AGORA2 Victivallis vadensis DSM 14823: Vitamin B12 metabolism
Organism: Victivallis vadensis DSM 14823
19 reactions and 9 genes.

- ATP + Cobinamide + H+ <-> Adenosyl cobinamide + triphosphate(5-) in the cytosol. Cobinamide adenyltransferase (EC 2.5.1.17), encoded by Victivallis_vadensis_DSM_14823__.RAST.CDS.3423.
- Adenosyl cobinamide + ATP -> Adenosyl cobinamide phosphate + ADP + H+ in the cytosol. Adenosyl cobinamide kinase (EC 2.7.1.156), encoded by Victivallis_vadensis_DSM_14823__.RAST.CDS.3431.
- Adenosyl cobinamide phosphate + GTP + H+ -> Adenosine-GDP-cobinamide + Diphosphate in the cytosol. Adenosyl cobinamide phosphate guanyltransferase (EC 2.7.1.156), encoded by Victivallis_vadensis_DSM_14823__.RAST.CDS.3431.
- Adenosine-GDP-cobinamide + N1-(alpha-D-ribosyl)-5,6-dimethylbenzimidazole -> Adenosylcobalamin + GMP + H+ in the cytosol. Adenosylcobalamin 5-phosphate synthase (EC 3.1.3.73), encoded by Victivallis_vadensis_DSM_14823__.RAST.CDS.3433.
- Adenosyl cobinamide + GTP -> Adenosyl cobinamide phosphate + GDP + H+ in the cytosol. Adenosyl cobinamide kinase (GTP) (EC 2.7.1.156), encoded by Victivallis_vadensis_DSM_14823__.RAST.CDS.3431.
- S-Adenosyl-L-methionine + cobalt-precorrin 2 -> S-Adenosyl-L-homocysteine + cobalt-precorrin 3 + H+ in the cytosol. precorrin-2 C20-methyltransferase (EC 2.1.1.130), encoded by Victivallis_vadensis_DSM_14823__.RAST.CDS.4067.
- S-Adenosyl-L-methionine + cobalt-precorrin 3 -> S-Adenosyl-L-homocysteine + cobalt-precorrin 4 in the cytosol. precorrin-3B C17-methyltransferase (EC 2.1.1.131), encoded by Victivallis_vadensis_DSM_14823__.RAST.CDS.3428.
- S-Adenosyl-L-methionine + cobalt-precorrin 4 -> S-Adenosyl-L-homocysteine + cobalt-precorrin 5 + H+ in the cytosol. precorrin-4 C11-methyltransferase (EC 2.1.1.133), encoded by Victivallis_vadensis_DSM_14823__.RAST.CDS.3427.
- cobalt-precorrin 8 <-> Cobyrinate in the cytosol. precorrin-8X methylmutase (EC 5.4.1.2), encoded by Victivallis_vadensis_DSM_14823__.RAST.CDS.3424.
- 2 S-Adenosyl-L-methionine + Coproporphyrinogen III -> 2 CO2 + 2 5-Deoxyadenosine + 2 L-methionine + Protoporphyrinogen IX in the cytosol. Oxygen Independent coproporphyrinogen-III oxidase (EC 1.3.99.22), no gene assigned.
- ATP + Cob(I)yrinate a,c diamide + H+ -> Adenosyl cobyrinate diamide + triphosphate(5-) in the cytosol. cob(I)yrinic acid a,c-diamide adenosyltransferase (EC 2.5.1.17), encoded by Victivallis_vadensis_DSM_14823__.RAST.CDS.3423.
- Adenosyl cobyrinate diamide + 4 ATP + 4 L-glutamine + 4 H2O -> adenosyl-cobyric acid + 4 ADP + 4 L-glutamate + 4 H+ + 4 phosphate in the cytosol. adenosylcobyric acid synthase (glutamine-hydrolysing) (EC 6.3.5.10), encoded by Victivallis_vadensis_DSM_14823__.RAST.CDS.3422.
- adenosyl-cobyric acid + 1-Aminopropan-2-ol + ATP -> Adenosyl cobinamide + ADP + H+ + phosphate in the cytosol. adenosylcobinamide-phosphate synthase (EC 6.3.1.10), encoded by Victivallis_vadensis_DSM_14823__.RAST.CDS.3430.
- adenosyl-cobyric acid + D-1-Aminopropan-2-ol O-phosphate + ATP -> Adenosyl cobinamide phosphate + ADP + H+ + phosphate in the cytosol. adenosylcobinamide-phosphate synthase (EC 6.3.1.10), encoded by Victivallis_vadensis_DSM_14823__.RAST.CDS.3430.
- S-Adenosyl-L-methionine + Precorrin 3B -> S-Adenosyl-L-homocysteine + 3 H+ + Precorrin 4 in the cytosol. precorrin-3B C17-methyltransferase (EC 2.1.1.131), encoded by Victivallis_vadensis_DSM_14823__.RAST.CDS.3428.
- S-Adenosyl-L-methionine + Precorrin 4 -> S-Adenosyl-L-homocysteine + H+ + Precorrin 5 in the cytosol. precorrin-4 C11-methyltransferase (EC 2.1.1.133), encoded by Victivallis_vadensis_DSM_14823__.RAST.CDS.3427.
- S-Adenosyl-L-methionine + dihydrosirohydrochlorin -> S-Adenosyl-L-homocysteine + H+ + Precorrin 3 A in the cytosol. precorrin-2 C20-methyltransferase (EC 2.1.1.130), encoded by Victivallis_vadensis_DSM_14823__.RAST.CDS.4067.
- H+ + Precorrin 8 -> Hydrogenobyrinate in the cytosol. precorrin-8X methylmutase (EC 5.4.1.2), encoded by Victivallis_vadensis_DSM_14823__.RAST.CDS.3424.
- N1-(5-Phospho-alpha-D-ribosyl)-5,6-dimethylbenzimidazole + H2O -> phosphate + N1-(alpha-D-ribosyl)-5,6-dimethylbenzimidazole in the cytosol. alpha-ribazole 5-phosphate phosphatase (EC 3.1.3.-), no gene assigned.